A KEGG organism pathway
Organism: Streptomyces hawaiiensis (Prokaryotes > Bacteria > Actinomycetota > Streptomyces)
Derived from the reference map by orthology, which does not show that the pathway is active here.
Only part of this genome's gene assignments is listed here.

[Reactions]
Malonyl-CoA + Acyl-carrier protein => Malonyl-[acyl-carrier protein]. Malonyl-CoA + Acyl-carrier protein <=> CoA + Malonyl-[acyl-carrier protein] (R01626, EC 2.3.1.39). Catalysed by [acyl-carrier-protein] S-malonyltransferase: CEB94_22640.
Long-chain trans-2-enoyl-[acyl-carrier protein] => Long-chain acyl-[acyl-carrier protein]. Long-chain acyl-[acyl-carrier protein] + NAD+ <=> Long-chain trans-2-enoyl-[acyl-carrier protein] + NADH + H+ (R13261, EC 1.3.1.118). Catalysed by meromycolic acid enoyl-[acyl-carrier protein] reductase: CEB94_09585.
Very-long-chain trans-2-enoyl-[acyl-carrier protein] => Very-long-chain acyl-[acyl-carrier protein]. Very-long-chain acyl-[acyl-carrier protein] + NAD+ <=> Very-long-chain trans-2-enoyl-[acyl-carrier protein] + NADH + H+ (R13265, EC 1.3.1.118). Catalysed by meromycolic acid enoyl-[acyl-carrier protein] reductase: CEB94_09585.
Ultra-long-chain mono-unsaturated trans-2-enoyl-[acyl-carrier protein] => Ultra-long-chain mono-unsaturated acyl-[acyl-carrier protein]. Ultra-long-chain mono-unsaturated acyl-[acyl-carrier protein] + NAD+ <=> Ultra-long-chain mono-unsaturated trans-2-enoyl-[acyl-carrier protein] + NADH + H+ (R13269, EC 1.3.1.118). Catalysed by meromycolic acid enoyl-[acyl-carrier protein] reductase: CEB94_09585.
Ultra-long-chain di-unsaturated trans-2-enoyl-[acyl-carrier protein] => Ultra-long-chain di-unsaturated acyl-[acyl-carrier protein]. Ultra-long-chain di-unsaturated acyl-[acyl-carrier protein] + NAD+ <=> Ultra-long-chain di-unsaturated trans-2-enoyl-[acyl-carrier protein] + NADH + H+ (R13273, EC 1.3.1.118). Catalysed by meromycolic acid enoyl-[acyl-carrier protein] reductase: CEB94_09585.
Apo-[acyl-carrier protein] => Acyl-carrier protein. CoA + Apo-[acyl-carrier protein] <=> Adenosine 3',5'-bisphosphate + Acyl-carrier protein (R01625, EC 2.7.8.7). Catalysed by holo-[acyl-carrier protein] synthase: CEB94_24870; enterobactin synthetase component D / holo-[acyl-carrier protein] synthase: CEB94_35135.

This pathway is Mycolic acid biosynthesis - Streptomyces hawaiiensis.
KEGG pathway shaw00074
Class: Metabolism > Lipid metabolism
